Il1r1
Organism: Rattus norvegicus (translated from human by orthology)
Evidence: text mining, prediction, high-throughput screens or automatic expansion of pathway diagrams; not curated as such by hand
Identifier: A6INN1

Text-mined or predicted regulation:
- Cdc42bpa acts on Il1r1 [NetworKIN; PMID 17570479]
- Prkca acts on Il1r1 [NetworKIN; PMID 17570479]
- Transcription factors without a cited paper, each regulates transcription of Il1r1: A0A0G2K331, A0A8I5ZJF5, A6HB98, A6HID6, A6HJ62, A6JL80, A6JX14, A6K4S7, A6KCI3, Arid3a, Atf2, Atf3, Atf7, Bcl11a, Bhlhe40, Creb1, Creb3l1, Cux1, E2f6, Elf3, Etv4, F7EYG9, Fos, Fosl2, Foxp2, Gata1, Grhl2, Hbp1, Hhex, Hnf4g, Ikzf1, Irf1, Irf9, Jun, Jund, Maff, Mafg, Mbd1, Mef2a, Mef2c, Meis2, Nfe2, Nfe2l1, Nfic, Nfkb2, Nr2f2, Nr2f6, Nr3c1, Nrif1, Onecut1, Pax8, Pgr, Pknox1, Q6MG87, Relb, Runx2, Rxra, Setdb1, Sox13, Sox6, Stat5b, Tcf12, Zeb2, Zfp658, Zhx2, Znf24 [ReMap, DoRothEA confidence D]; A0A8I5ZMQ8, A6IHU9, Esr1, Spi1, Zfp263 [PAZAR, DoRothEA confidence D]; A6HIJ2, Irf2 [JASPAR, ReMap, DoRothEA confidence C]; A6IXY6 [ENCODE-proximal]; A6JXS1, Batf, Cebpb, Cebpd, Fosl1, Foxo1, Nfe2l2, Tead4 [ARACNe-GTEx, ReMap, DoRothEA confidence C]; A6K7B1 [ENCODE-proximal, ReMap, DoRothEA confidence D]; Egr1 [JASPAR, PAZAR, DoRothEA confidence C]; Gata2, Gata3, Hnf4a, Tal1, Tfap2c [PAZAR, ReMap, DoRothEA confidence B]; Rela [RegNetwork, TRED, DoRothEA confidence D]; Runx1 [ARACNe-GTEx, PAZAR, DoRothEA confidence D]